C21-steroid hormone metabolism in Nyctiprogne leucopyga

Class: Lipid metabolism. Proteins placed by automatic annotation (unreviewed entries).

Member: cholesterol monooxygenase (side-chain-cleaving) (EC 1.14.15.6). Genes: Cyp11a1_1 (NYCLEU_R14918, A0A7L4C3K6), Cyp11a1_0 (NYCLEU_R07329, A0A7L4C414)
  6 reduced [adrenodoxin] + cholesterol + 3 O2 + 6 H(+) = 4-methylpentanal + pregnenolone + 6 oxidized [adrenodoxin] + 4 H2O [RHEA:35739]
